Organism: Medicago truncatula

Inferred computationally, by protein orthology, from the curated rice pathway; names of forms and residue numbers follow that pathway's proteins.

Steps, following the curated links (steps without a link are placed after those that make their inputs):

(1) UDP-N-acetylmuramoylalanine--D-glutamate ligase
Reaction: UDP-N-acetylmuramoyl-L-alanine + D-Glu + ATP -> UDP-N-acetylmuramoyl-L-alanyl-D-glutamate + Pi + ADP
Takes place in: cytosol
Catalyst: LOC25502053, UDP-N-acetylmuramoylalanine-D-glutamate ligase activity (EC 6.3.2.9)
Where:
  D-Glu = D-glutamic acid
  UDP-N-acetylmuramoyl-L-alanyl-D-glutamate = UDP-N-acetylmuramoyl-L-alanyl-D-glutamic acid
Next: step 2

(2) UDP-N-acetylmuramoylalanyl-D-glutamate--2,6-diaminopimelate ligase
Reaction: UDP-N-acetylmuramoyl-L-alanyl-D-glutamate + meso-diaminopimelate + ATP -> UDP-N-acetylmuramoyl-L-alanyl-D-glutamyl-meso-2,6-diaminoheptanedioate + Pi + ADP
Takes place in: cytosol
Catalyst: LOC25502053, UDP-N-acetylmuramoylalanine-D-glutamate ligase activity (EC 6.3.2.9)
Where:
  meso-diaminopimelate = meso-2,6-diaminopimelic acid
  UDP-N-acetylmuramoyl-L-alanyl-D-glutamyl-meso-2,6-diaminoheptanedioate = UDP-N-acetylmuramoyl-L-alanyl-D-gamma-glutamyl-meso-2,6-diaminoheptanedioic acid
Next: step 4

(3) D-alanine--D-alanine ligase
Reaction: 2 D-Ala [cytosol] + ATP [cytosol] -> D-alanyl-D-alanine [cytoplasm] + Pi [cytosol] + ADP [cytosol]
Catalyst: D-alanine--D-alanine ligase [cytosol], D-alanine-D-alanine ligase activity (EC 6.3.2.4)
Where:
  D-Ala = D-alanine
  D-alanine--D-alanine ligase = any of LOC11405596, LOC11407566
Next: step 4

(4) UDP-N-acetylmuramoylalanyl-D-glutamyl-2,6-diaminopimelate--D-alanyl- D-alanine ligase
Reaction: UDP-N-acetylmuramoyl-L-alanyl-D-glutamyl-meso-2,6-diaminoheptanedioate [cytosol] + D-alanyl-D-alanine [cytoplasm] + ATP [cytosol] -> a UDP-N-acetylmuramoyl-pentapeptide [cytosol] + Pi [cytosol] + ADP [cytosol]
Catalyst: LOC25502053 [cytosol], UDP-N-acetylmuramoylalanine-D-glutamate ligase activity (EC 6.3.2.9)

(5) UDP-N-acetylglucosamine 1-carboxyvinyltransferase
Reaction: UDP-GlcNAc + PEP -> UDP-GlcNAc-enolpyruvate + Pi
Takes place in: cytosol
Catalyst: Homologues of UDP-N-acetylglucosamine transferase subunit ALG13 (LOC_OS02G26814.1), UDP-N-acetylglucosamine 1-carboxyvinyltransferase activity (EC 2.5.1.7)
Where:
  UDP-GlcNAc = UDP-N-acetyl-alpha-D-glucosamine(2-)
  PEP = phosphonatoenolpyruvate
  UDP-GlcNAc-enolpyruvate = UDP-N-acetyl-3-O-(1-carboxyvinyl)-D-glucosamine
  Homologues of UDP-N-acetylglucosamine transferase subunit ALG13 (LOC_OS02G26814.1) = any of LOC25490289, LOC11429491

Members (5): LOC11405596, LOC11407566, LOC11429491, LOC25490289, LOC25502053

Name of the pathway: Peptidoglycan biosynthesis I
Plant Reactome R-MTR-1119436

Parent pathway: Carbohydrate metabolism